L-methionine biosynthesis via salvage pathway in Neisseria gonorrhoeae NCCP11945

Class: Amino-acid biosynthesis. Proteins placed by automatic annotation (unreviewed entries).

Sub-pathway: S-methyl-5-thio-alpha-D-ribose 1-phosphate from S-methyl-5'-thioadenosine (hydrolase route)
Step 1 of 2: adenosylhomocysteine nucleosidase (EC 3.2.2.9); methylthioadenosine nucleosidase (EC 3.2.2.16). Genes: mtnN (NGK_0502, B4RK42)
  S-methyl-5'-thioadenosine + H2O = 5-(methylsulfanyl)-D-ribose + adenine [RHEA:13617]
  S-adenosyl-L-homocysteine + H2O = S-(5-deoxy-D-ribos-5-yl)-L-homocysteine + adenine [RHEA:17805]
  5'-deoxyadenosine + H2O = 5-deoxy-D-ribose + adenine [RHEA:29859]
